A KEGG organism pathway
Organism: Luteibacter aegosomatissinici (Prokaryotes > Bacteria > other Gammaproteobacteria > Luteibacter)
Genes are placed on KEGG's reference pathway by orthology. The organism may not use every step.
Only part of this genome's gene assignments is listed here.

Reaction sequence 1:
Step 1: D-Glucose 1-phosphate => dTDP-glucose. dTTP + D-Glucose 1-phosphate <=> Diphosphate + dTDP-glucose (R02328, EC 2.7.7.24). Catalysed by glucose-1-phosphate thymidylyltransferase: rfbA (L2Y97_04315).
Step 2: dTDP-glucose => dTDP-4-oxo-6-deoxy-D-glucose. dTDP-glucose <=> dTDP-4-oxo-6-deoxy-D-glucose + H2O (R06513, EC 4.2.1.46). Catalysed by dTDP-glucose 4,6-dehydratase: rfbB (L2Y97_04320).
Step 3: dTDP-4-oxo-6-deoxy-D-glucose <=> dTDP-4-dehydro-beta-L-rhamnose (R06514, EC 5.1.3.13). Catalysed by dTDP-4-dehydrorhamnose 3,5-epimerase: rfbC (L2Y97_04310).
Step 4: dTDP-4-dehydro-beta-L-rhamnose => dTDP-L-rhamnose. dTDP-L-rhamnose + NADP+ <=> dTDP-4-dehydro-beta-L-rhamnose + NADPH + H+ (R02777, EC 1.1.1.133). Catalysed by dTDP-4-dehydrorhamnose reductase: rfbD (L2Y97_04305).

Further reactions:
D-Glucose 1-phosphate <=> D-Glucose 6-phosphate (R08639, EC 5.4.2.2). Catalysed by phosphoglucomutase: pgm (L2Y97_11170).
D-Glucose => D-Glucose 6-phosphate. ATP + D-Glucose <=> ADP + D-Glucose 6-phosphate (R00299, EC 2.7.1.2). Catalysed by glucokinase: glk (L2Y97_21690).

The pathway described above: Streptomycin biosynthesis - Luteibacter aegosomatissinici
KEGG pathway laeo00521
Class: Metabolism > Biosynthesis of other secondary metabolites

Streptomycin is an aminocyclitol-aminoglycoside antibiotic produced by Streptomyces griseus. Streptomycin consists of aminocyclitol (streptidine), 6-deoxyhexose (streptose), and N-methyl-L-glucosamine moieties, which are formed by independent biosynthetic pathways. All of the moieties are derived from D-glucose. The streptidine moiety is synthesized via myo-inositol, which is then oxidized at C-1 and transaminated to give scyllo-inosamine. After phosphorylation, the compound is transamidinated by arginine. The same procedure is repeated at the C-3 position. The streptose moiety is made from D-glucose via a dTDP-glucose pathway. The exact biosynthetic route for the N-methyl-L-glucosamine moiety is unknown, though the biosynthetic gene cluster have been proposed.

Modules complete in this genome:
dTDP-L-Rha biosynthesis, Glc-1P => dTDP-L-Rha (M00793)
